Organism: Nitrosomonas halophila. Proteins placed by automatic annotation (unreviewed entries).

Sub-pathway: L-glutamate from L-proline
Step 2 of 2: L-glutamate gamma-semialdehyde dehydrogenase (EC 1.2.1.88); proline dehydrogenase (EC 1.5.5.2). Genes: SAMN05421881_103216 (A0A1H3JCH7)
  L-glutamate 5-semialdehyde + NAD(+) + H2O = L-glutamate + NADH + 2 H(+) [RHEA:30235]
  L-proline + a quinone = (S)-1-pyrroline-5-carboxylate + a quinol + H(+) [RHEA:23784]

Pathway: L-proline degradation into L-glutamate (amino-acid degradation) in Nitrosomonas halophila.
